Ornithine biosynthesis

Organism: Theobroma cacao
Source: Plant Reactome R-TCA-1119539; GO: L-ornithine biosynthetic process (GO:0006592)

Inferred computationally, by protein orthology, from the curated rice pathway; names of forms and residue numbers follow that pathway's proteins.

Parent pathway: Amino acid biosynthesis

Steps in order:

(1) L-Glu converts to NAcGlu
Inputs: L-Glu + Ac-CoA
Outputs: NAcGlu + CoA-SH
Takes place in: plastid stroma
Catalysed by: TCM_000809, L-glutamate N-acetyltransferase activity, acting on acetyl-CoA as donor (EC 2.3.1.1)
Where:
  L-Glu = L-glutamate(1-)
  Ac-CoA = acetyl-CoA(4-)
  NAcGlu = N-acetyl-L-glutamic acid
  CoA-SH = coenzyme A(4-)
Next: step 2

(2) Conversion of NAcGlu to N-acetylglutamyl phosphate
Inputs: NAcGlu + ATP
Outputs: N-acetylglutamyl-phosphate + ADP
Takes place in: plastid stroma
Catalysed by: Homologues of acetylglutamate kinase, acetylglutamate kinase activity (EC 2.7.2.8)
Where:
  N-acetylglutamyl-phosphate = N-acetyl-L-gamma-glutamyl phosphate
  Homologues of acetylglutamate kinase = any of TCM_014819, TCM_036203
Next: step 3

(3) Conversion of N-acetylglutamyl phosphate to N-acetyl-L-glutamate-5-semialdehyde
Inputs: N-acetylglutamyl-phosphate + NADPH
Outputs: N-acetyl-L-glutamate 5-semialdehyde + NADP+ + Pi
Takes place in: plastid stroma
Catalysed by: TCM_006992, N-acetyl-gamma-glutamyl-phosphate reductase (NADP+) activity (EC 1.2.1.38)
Where:
  N-acetyl-L-glutamate 5-semialdehyde = 2-acetamido-5-oxopentanoic acid
Next: step 4

(4) Conversion of L-Glu to N-acetyl-L-ornithine
Inputs: L-Glu + N-acetyl-L-glutamate 5-semialdehyde
Outputs: N-acetyl-L-ornithine + 2OG
Takes place in: plastid stroma
Catalysed by: TCM_027346, aspartate-semialdehyde dehydrogenase (NADP+) activity (EC 1.2.1.11)
Where:
  N-acetyl-L-ornithine = N(2)-acetyl-L-ornithine
  2OG = 2-oxoglutarate(2-)
Next: step 5
Leads on, in another pathway, to: Synthesis of L-Ornithine catalyzed by acetyltransferase (in Arginine biosynthesis)

(5) Synthesis of L-Ornithine catalyzed by deacetylase
Inputs: N-acetyl-L-ornithine + H2O
Outputs: L-Orn + CH3COO-
Takes place in: plastid stroma
Catalysed by: TCM_015726, acetylornithine deacetylase activity (EC 3.5.1.16)
Where:
  L-Orn = L-ornithinium(1+)
  CH3COO- = acetic acid
Leads on, in another pathway, to: ornithine carbamoyltransferase (in Proline biosynthesis V (from arginine)); Conversion of L-Ornithine to L-citrulline (in Arginine biosynthesis); ornithine carbamoyltransferase (L-ornithine to L-citrulline) (in Citrulline biosynthesis)

Genes (6): TCM_000809, TCM_006992, TCM_014819, TCM_015726, TCM_027346, TCM_036203